EMBL GEMs Corynebacterium lipophiloflavum DSM 44291: Glycerophospholipid metabolism
Organism: Corynebacterium lipophiloflavum DSM 44291
60 reactions and 12 genes.
The model file names no subsystems; reactions are grouped by the subsystem or pathway that their identifiers have in BiGG, VMH, KEGG or MetaCyc, so a group may be only a fragment of its pathway.

1. Acyl-(acyl carrier protein):phosphate acyltransferase (C12:0)
   Dodecanoyl-ACP (n-C12:0ACP) + H+ + Phosphate -> Acyl carrier protein + Dodecanoly-phosphate (n-C12:0)  (cytosol)

2. Acylphosphatase (C12:0)
   Dodecanoly-phosphate (n-C12:0) + H2O -> Dodecanoate (n-C12:0) + 2 H+ + Phosphate  (cytosol)
   Genes: WP_006840033.1

3. 2-acyl-glycerophospho-ethanolamine acyltransferase (n-C12:0)
   2-Acyl-sn-glycero-3-phosphoethanolamine (n-C12:0) + ATP + Dodecanoate (n-C12:0) -> AMP + Phosphatidylethanolamine (didodecanoyl, n-C12:0) + Diphosphate  (cytosol)
   Genes: WP_006839822.1

4. 2-acyl-glycerophospho-glycerol acyltransferase (n-C12:0)
   2-Acyl-sn-glycero-3-phosphoglycerol (n-C12:0) + ATP + Dodecanoate (n-C12:0) -> AMP + Phosphatidylglycerol (didodecanoyl, n-C12:0) + Diphosphate  (cytosol)
   Genes: WP_006839822.1

5. Acyl-(acyl carrier protein):phosphate acyltransferase (C14:0)
   H+ + Myristoyl-ACP (n-C14:0ACP) + Phosphate -> Acyl carrier protein + Tetradecanoyl-phosphate (n-C14:0)  (cytosol)

6. Acylphosphatase (C14:0)
   H2O + Tetradecanoyl-phosphate (n-C14:0) -> 2 H+ + Phosphate + Tetradecanoate (n-C14:0)  (cytosol)
   Genes: WP_006840033.1

7. 2-acyl-glycerophospho-ethanolamine acyltransferase (n-C14:0)
   2-Acyl-sn-glycero-3-phosphoethanolamine (n-C14:0) + ATP + Tetradecanoate (n-C14:0) -> AMP + Phosphatidylethanolamine (ditetradecanoyl, n-C14:0) + Diphosphate  (cytosol)
   Genes: WP_006839822.1

8. 2-acyl-glycerophospho-glycerol acyltransferase (n-C14:0)
   2-Acyl-sn-glycero-3-phosphoglycerol (n-C14:0) + ATP + Tetradecanoate (n-C14:0) -> AMP + Phosphatidylglycerol (ditetradecanoyl, n-C14:0) + Diphosphate  (cytosol)
   Genes: WP_006839822.1

9. Acyl-(acyl carrier protein):phosphate acyltransferase (C14:1)
   H+ + Phosphate + Cis-tetradec-7-enoyl-[acyl-carrier protein] (n-C14:1) -> Acyl carrier protein + Tetradecanoyl-phosphate (n-C14:1)  (cytosol)

10. Acylphosphatase (C14:1)
   H2O + Tetradecanoyl-phosphate (n-C14:1) -> 2 H+ + Phosphate + Tetradecenoate (n-C14:1)  (cytosol)
   Genes: WP_006840033.1

11. 2-acyl-glycerophospho-ethanolamine acyltransferase (n-C14:1)
   2-Acyl-sn-glycero-3-phosphoethanolamine (n-C14:1) + ATP + Tetradecenoate (n-C14:1) -> AMP + Phosphatidylethanolamine (ditetradec-7-enoyl, n-C14:1) + Diphosphate  (cytosol)
   Genes: WP_006839822.1

12. 2-acyl-glycerophospho-glycerol acyltransferase (n-C14:1)
   2-Acyl-sn-glycero-3-phosphoglycerol (n-C14:1) + ATP + Tetradecenoate (n-C14:1) -> AMP + Phosphatidylglycerol (ditetradec-7-enoyl, n-C14:1) + Diphosphate  (cytosol)
   Genes: WP_006839822.1

13. Acyl-(acyl carrier protein):phosphate acyltransferase (C16:1)
   H+ + Cis-hexadec-9-enoyl-[acyl-carrier protein] (n-C16:1) + Phosphate -> Acyl carrier protein + Hexadecanoyl-phosphate (n-C16:1)  (cytosol)

14. Acylphosphatase (C16:1)
   H2O + Hexadecanoyl-phosphate (n-C16:1) -> 2 H+ + Hexadecenoate (n-C16:1) + Phosphate  (cytosol)
   Genes: WP_006840033.1

15. 2-acyl-glycerophospho-ethanolamine acyltransferase (n-C16:1)
   2-Acyl-sn-glycero-3-phosphoethanolamine (n-C16:1) + ATP + Hexadecenoate (n-C16:1) -> AMP + Phosphatidylethanolamine (dihexadec-9enoyl, n-C16:1) + Diphosphate  (cytosol)
   Genes: WP_006839822.1

16. 2-acyl-glycerophospho-glycerol acyltransferase (n-C16:1)
   2-Acyl-sn-glycero-3-phosphoglycerol (n-C16:1) + ATP + Hexadecenoate (n-C16:1) -> AMP + Phosphatidylglycerol (dihexadec-9-enoyl, n-C16:1) + Diphosphate  (cytosol)
   Genes: WP_006839822.1

17. Acyl-(acyl carrier protein):phosphate acyltransferase (C18:0)
   H+ + Octadecanoyl-ACP (n-C18:0ACP) + Phosphate -> Acyl carrier protein + Octadecanoyl-phosphate (n-C18:0)  (cytosol)

18. Acylphosphatase (C18:0)
   H2O + Octadecanoyl-phosphate (n-C18:0) -> 2 H+ + Octadecanoate (n-C18:0) + Phosphate  (cytosol)
   Genes: WP_006840033.1

19. 2-acyl-glycerophospho-ethanolamine acyltransferase (n-C18:0), EC 2.3.1.40
   2-Acyl-sn-glycero-3-phosphoethanolamine (n-C18:0) + ATP + Octadecanoate (n-C18:0) -> AMP + Phosphatidylethanolamine (dioctadecanoyl, n-C18:0) + Diphosphate  (cytosol)
   Genes: WP_006839822.1

20. 2-acyl-glycerophospho-glycerol acyltransferase (n-C18:0)
   2-Acyl-sn-glycero-3-phosphoglycerol (n-C18:0) + ATP + Octadecanoate (n-C18:0) -> AMP + Phosphatidylglycerol (dioctadecanoyl, n-C18:0) + Diphosphate  (cytosol)
   Genes: WP_006839822.1

21. Acyl-(acyl carrier protein):phosphate acyltransferase (C18:1)
   H+ + Cis-octadec-11-enoyl-[acyl-carrier protein] (n-C18:1) + Phosphate -> Acyl carrier protein + Octadecanoyl-phosphate (n-C18:1)  (cytosol)

22. Acylphosphatase (C18:1)
   H2O + Octadecanoyl-phosphate (n-C18:1) -> 2 H+ + Octadecenoate (n-C18:1) + Phosphate  (cytosol)
   Genes: WP_006840033.1

23. 2-acyl-glycerophospho-ethanolamine acyltransferase (n-C18:1)
   2-Acyl-sn-glycero-3-phosphoethanolamine (n-C18:1) + ATP + Octadecenoate (n-C18:1) -> AMP + Phosphatidylethanolamine (dioctadec-11-enoyl, n-C18:1) + Diphosphate  (cytosol)
   Genes: WP_006839822.1

24. 2-acyl-glycerophospho-glycerol acyltransferase (n-C18:1)
   2-Acyl-sn-glycero-3-phosphoglycerol (n-C18:1) + ATP + Octadecenoate (n-C18:1) -> AMP + Phosphatidylglycerol (dioctadec-11-enoyl, n-C18:1) + Diphosphate  (cytosol)
   Genes: WP_006839822.1

25. Aldose reductase (acetol)
   Acetol + H+ + NADH -> (R)-Propane-1,2-diol + NAD+  (cytosol)
   Genes: WP_006841291.1

26. Diacylglycerol kinase (n-C16:0), EC 2.7.1.107
   1,2-Diacyl-sn-glycerol (dihexadecanoyl, n-C16:0) + ATP -> ADP + H+ + 1,2-dihexadecanoyl-sn-glycerol 3-phosphate  (cytosol)

27. CDP-diacylglycerol synthetase (n-C16:0), EC 2.7.7.41
   CTP + H+ + 1,2-dihexadecanoyl-sn-glycerol 3-phosphate -> CDP-1,2-dihexadecanoylglycerol + Diphosphate  (cytosol)
   Genes: WP_006840061.1 or WP_006840094.1

28. CDPPT160
   CDP-1,2-dihexadecanoylglycerol + Myo-Inositol -> CMP + H+ + Phosphatidyl 1D myo inositol  (cytosol)
   Genes: WP_040422735.1

29. Phosphatidylglycerol synthase (n-C16:0), EC 2.7.8.5
   CDP-1,2-dihexadecanoylglycerol + Glycerol 3-phosphate -> CMP + H+ + Phosphatidylglycerophosphate (dihexadecanoyl, n-C16:0)  (cytosol)
   Genes: WP_006840111.1

30. Glycerophosphodiester phosphodiesterase (Glycerophosphoethanolamine), EC 3.1.4.46
   Sn-Glycero-3-phosphoethanolamine + H2O -> Ethanolamine + Glycerol 3-phosphate + H+  (cytosol)
   Genes: WP_006840381.1

31. Glycerol-3-phosphate acyltransferase (C16:0), EC 2.3.1.15
   Glycerol 3-phosphate + Palmitoyl-ACP (n-C16:0ACP) -> 1-hexadecanoyl-sn-glycerol 3-phosphate + Acyl carrier protein  (cytosol)

32. 1-hexadecanoyl-sn-glycerol 3-phosphate O-acyltransferase (n-C16:0), EC 2.3.1.51
   1-hexadecanoyl-sn-glycerol 3-phosphate + Palmitoyl-ACP (n-C16:0ACP) -> Acyl carrier protein + 1,2-dihexadecanoyl-sn-glycerol 3-phosphate  (cytosol)
   Genes: WP_006839932.1

33. Glycerol-3-phosphate dehydrogenase (NAD), EC 1.1.1.94
   Glycerol 3-phosphate + NAD+ <-> Dihydroxyacetone phosphate + H+ + NADH  (cytosol)
   Genes: WP_006840892.1 or WP_083789544.1

34. Lysophospholipase L2 (2-acylglycerophosphotidate, n-C16:0), EC 3.1.1.5
   2-hexadecanoyl-sn-glycerol 3-phosphate + H2O -> Glycerol 3-phosphate + 2 H+ + Hexadecanoate (n-C16:0)  (cytosol)

35. 2-acyl-glycerophospho-ethanolamine acyltransferase (n-C16:0), EC 2.3.1.40
   2-Acyl-sn-glycero-3-phosphoethanolamine (n-C16:0) + ATP + Hexadecanoate (n-C16:0) -> AMP + Phosphatidylethanolamine (dihexadecanoyl, n-C16:0) + Diphosphate  (cytosol)
   Genes: WP_006839822.1

36. 2-acyl-glycerophospho-glycerol acyltransferase (n-C16:0)
   2-Acyl-sn-glycero-3-phosphoglycerol (n-C16:0) + ATP + Hexadecanoate (n-C16:0) -> AMP + Phosphatidylglycerol (dihexadecanoyl, n-C16:0) + Diphosphate  (cytosol)
   Genes: WP_006839822.1

37. Phosphatidylglycerol phosphate phosphatase (periplasm, n-C16:0), EC 3.1.3.27
   H2O + Phosphatidylglycerophosphate (dihexadecanoyl, n-C16:0) -> Phosphatidylglycerol (dihexadecanoyl, n-C16:0) + Phosphate  (periplasm)

38. Cardiolipin synthase (periplasmic, n-C16:0)
   2 Phosphatidylglycerol (dihexadecanoyl, n-C16:0) <-> Cardiolipin (tetrahexadecanoyl, n-C16:0) + Glycerol  (periplasm)
   Genes: WP_006840531.1

39. Cardiolipin hydrolase (periplasm, n-C16:0)
   Cardiolipin (tetrahexadecanoyl, n-C16:0) + H2O -> H+ + 1,2-dihexadecanoyl-sn-glycerol 3-phosphate + Phosphatidylglycerol (dihexadecanoyl, n-C16:0)  (periplasm)

40. Phosphatidate phosphatase (periplasmic, n-C16:0), EC 3.1.3.4
   H2O + 1,2-dihexadecanoyl-sn-glycerol 3-phosphate -> 1,2-Diacyl-sn-glycerol (dihexadecanoyl, n-C16:0) + Phosphate  (periplasm)

41. Phospholipase A1 (phosphatidate, n-C16:0) (periplasm), EC 3.1.1.32
   H2O + 1,2-dihexadecanoyl-sn-glycerol 3-phosphate -> 2-hexadecanoyl-sn-glycerol 3-phosphate + Hexadecanoate (n-C16:0)  (periplasm)

42. Phospholipase A1 (phosphatidylglycerol, n-C16:0) (periplasm)
   H2O + Phosphatidylglycerol (dihexadecanoyl, n-C16:0) -> 2-Acyl-sn-glycero-3-phosphoglycerol (n-C16:0) + H+ + Hexadecanoate (n-C16:0)  (periplasm)

43. Phospholipase A1 (phosphatidylethanolamine, n-C12:0) (periplasm)
   H2O + Phosphatidylethanolamine (didodecanoyl, n-C12:0) -> 2-Acyl-sn-glycero-3-phosphoethanolamine (n-C12:0) + Dodecanoate (n-C12:0) + H+  (periplasm)

44. Phospholipase A1 (phosphatidylethanolamine, n-C14:0) (periplasm)
   H2O + Phosphatidylethanolamine (ditetradecanoyl, n-C14:0) -> 2-Acyl-sn-glycero-3-phosphoethanolamine (n-C14:0) + H+ + Tetradecanoate (n-C14:0)  (periplasm)

45. Phospholipase A1 (phosphatidylethanolamine, n-C14:1) (periplasm)
   H2O + Phosphatidylethanolamine (ditetradec-7-enoyl, n-C14:1) -> 2-Acyl-sn-glycero-3-phosphoethanolamine (n-C14:1) + H+ + Tetradecenoate (n-C14:1)  (periplasm)

46. Phospholipase A1 (phosphatidylethanolamine, n-C16:0) (periplasm), EC 3.1.1.32
   H2O + Phosphatidylethanolamine (dihexadecanoyl, n-C16:0) -> 2-Acyl-sn-glycero-3-phosphoethanolamine (n-C16:0) + H+ + Hexadecanoate (n-C16:0)  (periplasm)

47. Phospholipase A1 (phosphatidylethanolamine, n-C16:1) (periplasm)
   H2O + Phosphatidylethanolamine (dihexadec-9enoyl, n-C16:1) -> 2-Acyl-sn-glycero-3-phosphoethanolamine (n-C16:1) + H+ + Hexadecenoate (n-C16:1)  (periplasm)

48. Phospholipase A1 (phosphatidylethanolamine, n-C18:0) (periplasm), EC 3.1.1.32
   H2O + Phosphatidylethanolamine (dioctadecanoyl, n-C18:0) -> 2-Acyl-sn-glycero-3-phosphoethanolamine (n-C18:0) + H+ + Octadecanoate (n-C18:0)  (periplasm)

49. Phospholipase A1 (phosphatidylethanolamine, n-C18:1) (periplasm)
   H2O + Phosphatidylethanolamine (dioctadec-11-enoyl, n-C18:1) -> 2-Acyl-sn-glycero-3-phosphoethanolamine (n-C18:1) + H+ + Octadecenoate (n-C18:1)  (periplasm)

50. Phospholipase A1 (phosphatidylglycerol, n-C12:0) (periplasm)
   H2O + Phosphatidylglycerol (didodecanoyl, n-C12:0) -> 2-Acyl-sn-glycero-3-phosphoglycerol (n-C12:0) + Dodecanoate (n-C12:0) + H+  (periplasm)

51. Phospholipase A1 (phosphatidylglycerol, n-C14:0) (periplasm)
   H2O + Phosphatidylglycerol (ditetradecanoyl, n-C14:0) -> 2-Acyl-sn-glycero-3-phosphoglycerol (n-C14:0) + H+ + Tetradecanoate (n-C14:0)  (periplasm)

52. Phospholipase A1 (phosphatidylglycerol, n-C14:1) (periplasm)
   H2O + Phosphatidylglycerol (ditetradec-7-enoyl, n-C14:1) -> 2-Acyl-sn-glycero-3-phosphoglycerol (n-C14:1) + H+ + Tetradecenoate (n-C14:1)  (periplasm)

53. Phospholipase A1 (phosphatidylglycerol, n-C16:1) (periplasm)
   H2O + Phosphatidylglycerol (dihexadec-9-enoyl, n-C16:1) -> 2-Acyl-sn-glycero-3-phosphoglycerol (n-C16:1) + H+ + Hexadecenoate (n-C16:1)  (periplasm)

54. Phospholipase A1 (phosphatidylglycerol, n-C18:0) (periplasm)
   H2O + Phosphatidylglycerol (dioctadecanoyl, n-C18:0) -> 2-Acyl-sn-glycero-3-phosphoglycerol (n-C18:0) + H+ + Octadecanoate (n-C18:0)  (periplasm)

55. Phospholipase A1 (phosphatidylglycerol, n-C18:1) (periplasm)
   H2O + Phosphatidylglycerol (dioctadec-11-enoyl, n-C18:1) -> 2-Acyl-sn-glycero-3-phosphoglycerol (n-C18:1) + H+ + Octadecenoate (n-C18:1)  (periplasm)

56. Sulfite reductase
   5 H+ + 3 NADH + Sulfite -> 3 H2O + Hydrogen sulfide + 3 NAD+  (cytosol)

57. CDP-Diacylglycerol pyrophostatase (C16:0, C19:0)
   H2O + Cdp diacylglycerol (C16:0, C19:0) -> CMP + 2 H+ + 1,2-sn-glycerol 3-phosphate  (cytosol)

58. CDP-diacylglycerol synthetase (C16:0, C19:0)
   CTP + H+ + 1,2-sn-glycerol 3-phosphate -> Diphosphate + Cdp diacylglycerol (C16:0, C19:0)  (cytosol)
   Genes: WP_006840061.1

59. CDAPPA190
   H2O + Cdp diacylglycerol (C19:0, C19:0) -> CMP + 2 H+ + 1,2-sn-glycerol 3-phosphate  (cytosol)

60. DASYN190190
   CTP + H+ + 1,2-sn-glycerol 3-phosphate -> Diphosphate + Cdp diacylglycerol (C19:0, C19:0)  (cytosol)
   Genes: WP_006840061.1